Organism: Mus musculus (translated from human by orthology)

Regulation collected from pathway and interaction resources:
1. [this gene product] ([this gene product]) acts on [this gene product] [HINT, iPTMnet; PMID 25511705, 25846005]
2. Dyrk1a (Dual specificity tyrosine-phosphorylation-regulated kinase 1A) activates [this gene product] [SIGNOR; PMID 37387444]
3. Tp53 (Cellular tumor antigen p53) inhibits [this gene product] [SPIKE; PMID 18431400]
4. Vps18 (Vacuolar protein sorting-associated protein 18 homolog) inhibits [this gene product] [SIGNOR; PMID 16203730]
5. Signalling regulators without a cited paper, each activates [this gene product]: Esrrg [Wang]
6. Ctnnb1 (Catenin beta-1) induces transcription of [this gene product] [TFactS; PMID 15592430]
7. Esrrg (Estrogen-related receptor gamma) induces transcription of [this gene product] [ExTRI, NTNU.Curated; PMID 17706602]
8. Gata1 (Erythroid transcription factor) induces transcription of [this gene product] [ExTRI, NTNU.Curated; PMID 22138223]
9. Tp53 (Cellular tumor antigen p53) regulates transcription of [this gene product] [DoRothEA-reviews, PAZAR, ReMap, RegNetwork, TRED, DoRothEA confidence A; PMID 18431400]

Target: Plk2
Identifier: P53351
Protein name: Serine/threonine-protein kinase PLK2